1-deoxy-D-xylulose 5-phosphate biosynthesis in Pseudomonas fluvialis

Class: Metabolic intermediate biosynthesis. Proteins placed by automatic annotation (unreviewed entries).

Sub-pathway: 1-deoxy-D-xylulose 5-phosphate from D-glyceraldehyde 3-phosphate and pyruvate
Step 1 of 1: 1-deoxy-D-xylulose-5-phosphate synthase (EC 2.2.1.7). Genes: dxs (HNP49_000219, A0A7X0ESK5)
  D-glyceraldehyde 3-phosphate + pyruvate + H(+) = 1-deoxy-D-xylulose 5-phosphate + CO2 [RHEA:12605]
